One subsystem of EMBL GEMs Diaphorobacter polyhydroxybutyrativorans SL 205, a genome-scale metabolic model of Diaphorobacter polyhydroxybutyrativorans SL 205: 3 reactions and 6 genes.
The model file names no subsystems; reactions are grouped by the subsystem or pathway that their identifiers have in BiGG, VMH, KEGG or MetaCyc, so a group may be only a fragment of its pathway.

- Crotonoyl-CoA + H+ + NADH → Butanoyl-CoA + NAD+ in the cytosol. Acyl-CoA dehydrogenase (butanoyl-CoA) (EC 1.3.99.2), encoded by BA022_RS05210 [WP_088886776_1] or BA022_RS14525 [WP_088887924_1].
- H+ + Trans-Hex-2-enoyl-CoA + NADH → Hexanoyl-CoA (n-C6:0CoA) + NAD+ in the cytosol. Acyl-CoA dehydrogenase (hexanoyl-CoA) (EC 1.3.1.44), encoded by BA022_RS05210 [WP_088886776_1] or BA022_RS14525 [WP_088887924_1].
- ATP + CoA + Tetradecanoate (n-C14:0) → AMP + Diphosphate + Tetradecanoyl-CoA (n-C14:0CoA) in the cytosol. Fatty acid  CoA ligase  tetradecanoate, encoded by BA022_RS06500 [WP_088886946_1] or BA022_RS10045 [WP_088887418_1] or BA022_RS14545 [WP_088887926_1] or BA022_RS17550 [WP_088888298_1].

Genes: BA022_RS05210, BA022_RS14525, BA022_RS06500, BA022_RS10045, BA022_RS14545, BA022_RS17550

Subsystem: Fatty Acid Degradation